Organism: Eucalyptus grandis
Source: MapMan bin assignment (PLAZA 5.0)

Subgroup 1 (1):
LOC104451018

Activating E1 heterodimer (3):
- Eucgr.A01125
- LOC104435410 (NEDD8-activating enzyme E1 regulatory subunit AXR1)
- LOC104414871 (NEDD8-activating enzyme E1 catalytic subunit)

E2 (2):
LOC104418816 LOC104456845

Ligase E3 activities (4):
- LOC104448687 (DCN1-like protein 1)
- LOC104437993 (RING-box protein 1a)
- LOC104436408 (RING-box protein 1a)
- Eucgr.C03326

MapMan bin: Protein homeostasis > ubiquitin-proteasome system > ubiquitin-fold protein conjugation > RUB/NEDD8 conjugation (neddylation)
Identifier: 19.2.2.3
Parent bin: Protein homeostasis > ubiquitin-proteasome system > ubiquitin-fold protein conjugation
Child terms with annotated genes: Protein homeostasis > ubiquitin-proteasome system > ubiquitin-fold protein conjugation > RUB/NEDD8 conjugation (neddylation) > ubiquitin-fold protein (RUB) (1); Protein homeostasis > ubiquitin-proteasome system > ubiquitin-fold protein conjugation > RUB/NEDD8 conjugation (neddylation) > RUB activating E1 heterodimer (3); Protein homeostasis > ubiquitin-proteasome system > ubiquitin-fold protein conjugation > RUB/NEDD8 conjugation (neddylation) > RUB conjugation E2 protein (RCE1) (2); Protein homeostasis > ubiquitin-proteasome system > ubiquitin-fold protein conjugation > RUB/NEDD8 conjugation (neddylation) > RUB ligase E3 activities (4)
